Fatty acid biosynthesis in Streptomyces angustmyceticus

Class: Lipid metabolism. Proteins placed by automatic annotation (unreviewed entries).

Member: beta-ketoacyl-[acyl-carrier-protein] synthase III (EC 2.3.1.180). Genes: fabH1 (San01_18110, A0A5J4L9J4), fabH4 (San01_30220, A0A5J4LJS5)
  malonyl-[ACP] + acetyl-CoA + H(+) = 3-oxobutanoyl-[ACP] + CO2 + CoA [RHEA:12080]
Member: 3-oxoacyl-[acyl-carrier-protein] reductase (EC 1.1.1.100). Genes: San01_69440 (A0A5J4LSH5)
  a (3R)-hydroxyacyl-[ACP] + NADP(+) = a 3-oxoacyl-[ACP] + NADPH + H(+) [RHEA:17397]
Member: beta-ketoacyl-[acyl-carrier-protein] synthase I (EC 2.3.1.41); beta-ketoacyl-[acyl-carrier-protein] synthase II (EC 2.3.1.179). Genes: San01_18130 (A0A5J4LDA3), fabF_2 (San01_42020, A0A5J4LN12)
  a fatty acyl-[ACP] + malonyl-[ACP] + H(+) = a 3-oxoacyl-[ACP] + holo-[ACP] + CO2 [RHEA:22836]
  (9Z)-hexadecenoyl-[ACP] + malonyl-[ACP] + H(+) = 3-oxo-(11Z)-octadecenoyl-[ACP] + holo-[ACP] + CO2 [RHEA:55040]
Other members. Genes: acpP_2 (San01_18120, A0A5J4LGH8), acpP_3 (San01_41930, A0A5J4LJH4)
